Bacterial cellulose biosynthesis in Komagataeibacter saccharivorans

Class: Glycan metabolism. Proteins placed by automatic annotation (unreviewed entries).

Member: cellulose synthase (UDP-forming) (EC 2.4.1.12). Genes: acsAB (CD178_00566, A0A347W939)
  [(1->4)-beta-D-glucosyl](n) + UDP-alpha-D-glucose = [(1->4)-beta-D-glucosyl](n+1) + UDP + H(+) [RHEA:19929]
Other members. Genes: acsC (CD178_00570, A0A347W943)
